Pathway: Pentose phosphate pathway - Thermaerobacter composti
KEGG pathway tcp00030
Organism: Thermaerobacter composti (Prokaryotes > Bacteria > Clostridia > Thermaerobacter)
Derived from the reference map by orthology, which does not show that the pathway is active here.
Only part of this genome's gene assignments is listed here.
Class: Metabolism > Carbohydrate metabolism

The pentose phosphate pathway is a process of glucose turnover that produces NADPH as reducing equivalents and pentoses as essential parts of nucleotides. There are two different phases in the pathway. One is irreversible oxidative phase in which glucose-6P is converted to ribulose-5P by oxidative decarboxylation, and NADPH is generated. The other is reversible non-oxidative phase in which phosphorylated sugars are interconverted to generate xylulose-5P, ribulose-5P, and ribose-5P. Phosphoribosyl pyrophosphate (PRPP) formed from ribose-5P is an activated compound used in the biosynthesis of histidine and purine/pyrimidine nucleotides. This pathway map also shows the Entner-Doudoroff pathway where 6-P-gluconate is dehydrated and then cleaved into pyruvate and glyceraldehyde-3P.

Pentose phosphate pathway (Pentose phosphate cycle) (module M00004, partly present):
1) beta-D-Glucose 6-phosphate => D-Glucono-1,5-lactone 6-phosphate. Reaction R02736 or R10907.
2) D-Glucono-1,5-lactone 6-phosphate => 6-Phospho-D-gluconate. Reaction R02035.
3) 6-Phospho-D-gluconate => D-Ribulose 5-phosphate. Reaction R01528 or R10221.
4) D-Ribulose 5-phosphate <=> D-Xylulose 5-phosphate (R01529, EC 5.1.3.1). Catalysed by ribulose-phosphate 3-epimerase: rpe (Q5761_04555).
5) From the product of step 3: D-Ribulose 5-phosphate <=> D-Ribose 5-phosphate. Reaction R01056.
6) D-Ribose 5-phosphate + D-Xylulose 5-phosphate <=> Sedoheptulose 7-phosphate + D-Glyceraldehyde 3-phosphate. Sedoheptulose 7-phosphate + D-Glyceraldehyde 3-phosphate <=> D-Ribose 5-phosphate + D-Xylulose 5-phosphate (R01641, EC 2.2.1.1). Catalysed by transketolase: Q5761_10020, Q5761_10025.
7) Sedoheptulose 7-phosphate + D-Glyceraldehyde 3-phosphate <=> D-Erythrose 4-phosphate + D-Fructose 6-phosphate (R08575, EC 2.2.1.2). Catalysed by transaldolase: fsa (Q5761_00585).
8) D-Erythrose 4-phosphate + D-Xylulose 5-phosphate <=> D-Fructose 6-phosphate + D-Glyceraldehyde 3-phosphate. D-Fructose 6-phosphate + D-Glyceraldehyde 3-phosphate <=> D-Erythrose 4-phosphate + D-Xylulose 5-phosphate (R01067, EC 2.2.1.1). Catalysed by transketolase: Q5761_10020, Q5761_10025.
9) D-Fructose 6-phosphate <=> alpha-D-Glucose 6-phosphate. alpha-D-Glucose 6-phosphate <=> D-Fructose 6-phosphate (R13199, EC 5.3.1.9). Catalysed by glucose/mannose-6-phosphate isomerase: Q5761_02045, Q5761_07650.
10) alpha-D-Glucose 6-phosphate <=> beta-D-Glucose 6-phosphate (R02739, EC 5.3.1.9). Catalysed by glucose/mannose-6-phosphate isomerase: Q5761_02045, Q5761_07650.

Formaldehyde assimilation, ribulose monophosphate pathway (module M00345, partly present):
1) D-Ribulose 5-phosphate + Formaldehyde <=> D-arabino-Hex-3-ulose 6-phosphate. Reaction R05338.
2) D-arabino-Hex-3-ulose 6-phosphate <=> D-Fructose 6-phosphate. Reaction R05339.
3) D-Fructose 6-phosphate => D-Fructose 1,6-bisphosphate. ATP + D-Fructose 6-phosphate <=> ADP + D-Fructose 1,6-bisphosphate (R00756, EC 2.7.1.11). Catalysed by 6-phosphofructokinase 1: pfkA (Q5761_01710).
4) D-Fructose 1,6-bisphosphate <=> D-Glyceraldehyde 3-phosphate. D-Fructose 1,6-bisphosphate <=> Glycerone phosphate + D-Glyceraldehyde 3-phosphate (R01068, EC 4.1.2.13). Catalysed by fructose 1,6-bisphosphate aldolase/phosphatase: fbp (Q5761_04370); fructose-bisphosphate aldolase, class II: Q5761_02145.

Further reactions:
D-Ribose 5-phosphate <=> 5-Phospho-alpha-D-ribose 1-diphosphate. ATP + D-Ribose 5-phosphate <=> AMP + 5-Phospho-alpha-D-ribose 1-diphosphate (R01049, EC 2.7.6.1). Catalysed by ribose-phosphate pyrophosphokinase: Q5761_00250.
D-Fructose 1,6-bisphosphate => D-Fructose 6-phosphate. D-Fructose 1,6-bisphosphate + H2O <=> D-Fructose 6-phosphate + Orthophosphate (R00762, EC 3.1.3.11). Catalysed by fructose 1,6-bisphosphate aldolase/phosphatase: fbp; fructose-1,6-bisphosphatase II: glpX (Q5761_02150).
alpha-D-Glucose 6-phosphate <=> beta-D-Fructose 6-phosphate (R02740, EC 5.3.1.9). Catalysed by glucose/mannose-6-phosphate isomerase: Q5761_02045, Q5761_07650.
2-Deoxy-D-ribose 5-phosphate <=> D-Glyceraldehyde 3-phosphate. 2-Deoxy-D-ribose 5-phosphate <=> D-Glyceraldehyde 3-phosphate + Acetaldehyde (R01066, EC 4.1.2.4). Catalysed by deoxyribose-phosphate aldolase: deoC (Q5761_06315).

Modules complete in this genome:
PRPP biosynthesis, ribose-5P => PRPP (M00005)
